One subsystem of 16bestgem Dictyota dichotoma MALE, a genome-scale metabolic model of Dictyota dichotoma: 6 reactions and 19 genes.

1. NADH:Fe2+ oxidoreductase
   2 a siderophore-bound Fe(III) + NADH => 2 a siderophore-bound Fe(II) + NAD+ + H+  (cytosol)
   Genes: (D_dichotoma_M_contig635_17283_1) or (D_dichotoma_M_contig397_13042_1 and D_dichotoma_M_contig754_18384_1 and D_dichotoma_M_contig3244_11189_1 and D_dichotoma_M_contig36_12113_1 and D_dichotoma_M_contig36_12111_1) or (D_dichotoma_M_contig36_12109_1) or (D_dichotoma_M_contig1050_494_1 and D_dichotoma_M_contig1050_493_1) or (D_dichotoma_M_contig397_13042_1 and D_dichotoma_M_contig754_18384_1 and D_dichotoma_M_contig3244_11189_1 and D_dichotoma_M_contig36_12109_1 and D_dichotoma_M_contig36_12113_1 and D_dichotoma_M_contig36_12111_1)

2. RXN-14960
   a siderophore-bound Fe(II) + H+ => a siderophore + Fe2+  (cytosol)

3. Fenton reaction
   hydrogen peroxide + Fe2+ => hydroxyl radical + OH- + Fe3+  (cytosol)

4. RXN-12539
   4-(methylsulfanyl)-2-oxobutanoate + hydroxyl radical => ethene + methanethiol + 2 CO2  (cytosol)

5. RXN-12541
   2 dioxygen + 2 Fe2+ => 2 superoxide + 2 Fe3+  (cytosol)

6. Superoxide:superoxide oxidoreductase
   2 superoxide + 2 H+ => hydrogen peroxide + dioxygen  (cytosol)
   Genes: (D_dichotoma_M_contig2926_10124_1) or (D_dichotoma_M_contig2527_8699_1) or (D_dichotoma_M_contig2729_9423_1 and D_dichotoma_M_contig2823_9764_1 and D_dichotoma_M_contig889_19651_1) or (D_dichotoma_M_contig631_17246_1) or (D_dichotoma_M_contig76_18423_1) or (D_dichotoma_M_contig8_18828_1) or (D_dichotoma_M_contig2729_9423_1 and D_dichotoma_M_contig2823_9764_1 and D_dichotoma_M_contig631_17246_1 and D_dichotoma_M_contig889_19651_1) or (D_dichotoma_M_contig573_16519_1) or (D_dichotoma_M_contig83_19106_1)

Subsystem: ethylene biosynthesis III (microbes)